Cell Envelope Biosynthesis in Desulfovibrio aminophilus DSM 12254
Subsystem of EMBL GEMs Desulfovibrio aminophilus DSM 12254, a genome-scale metabolic model of Desulfovibrio aminophilus DSM 12254. It holds 122 reactions and 45 genes.
The model file names no subsystems; reactions are grouped by the subsystem or pathway that their identifiers have in BiGG, VMH, KEGG or MetaCyc, so a group may be only a fragment of its pathway.

reaction | equation | compartment | EC | gene rule | PMID
3-oxoacyl-[acyl-carrier-protein] reductase (n-C4:0) | Acetoacetyl-ACP + H+ + NADPH ⇌ (3R)-3-Hydroxyacyl-[acyl-carrier protein] + NADP+ | cytosol | 1.1.1.100 | WP_027175616.1 | -
3-hydroxyacyl-[acyl-carrier-protein] dehydratase (n-C4:0) | (3R)-3-Hydroxyacyl-[acyl-carrier protein] → But-2-enoyl-[acyl-carrier protein] + H2O | cytosol | 4.2.1.58 | WP_027174656.1 | -
Enoyl-[acyl-carrier-protein] reductase (NADH) (n-C4:0) | But-2-enoyl-[acyl-carrier protein] + H+ + NADH → Butyryl-ACP (n-C4:0ACP) + NAD+ | cytosol | 2.3.1.- | WP_027174772.1 | -
3-oxoacyl-[acyl-carrier-protein] synthase (n-C6:0) | Butyryl-ACP (n-C4:0ACP) + H+ + Malonyl-[acyl-carrier protein] → 3-Oxohexanoyl-[acyl-carrier protein] + Acyl carrier protein + CO2 | cytosol | 2.3.1.86 | WP_027175615.1 or WP_027175618.1 | -
3-oxoacyl-[acyl-carrier-protein] reductase (n-C6:0) | 3-Oxohexanoyl-[acyl-carrier protein] + H+ + NADPH ⇌ (R)-3-Hydroxyhexanoyl-[acyl-carrier protein] + NADP+ | cytosol | 2.3.1.86 | WP_027175616.1 | -
3-hydroxyacyl-[acyl-carrier-protein] dehydratase (n-C6:0) | (R)-3-Hydroxyhexanoyl-[acyl-carrier protein] → H2O + Trans-Hex-2-enoyl-[acyl-carrier protein] | cytosol | 4.2.1.59 | WP_027174656.1 | -
Enoyl-[acyl-carrier-protein] reductase (NADH) (n-C6:0) | H+ + NADH + Trans-Hex-2-enoyl-[acyl-carrier protein] → Hexanoyl-ACP (n-C6:0ACP) + NAD+ | cytosol | 2.3.1.- | WP_027174772.1 | -
3-oxoacyl-[acyl-carrier-protein] synthase (n-C8:0) | H+ + Hexanoyl-ACP (n-C6:0ACP) + Malonyl-[acyl-carrier protein] → 3-Oxooctanoyl-[acyl-carrier protein] + Acyl carrier protein + CO2 | cytosol | 2.3.1.86 | WP_027175615.1 or WP_027175618.1 | -
3-oxoacyl-[acyl-carrier-protein] reductase (n-C8:0) | 3-Oxooctanoyl-[acyl-carrier protein] + H+ + NADPH ⇌ (R)-3-Hydroxyoctanoyl-[acyl-carrier protein] + NADP+ | cytosol | 2.3.1.86 | WP_027175616.1 | -
3-hydroxyacyl-[acyl-carrier-protein] dehydratase (n-C8:0) | (R)-3-Hydroxyoctanoyl-[acyl-carrier protein] → H2O + Trans-Oct-2-enoyl-[acyl-carrier protein] | cytosol | 4.2.1.59 | WP_027174656.1 | -
Enoyl-[acyl-carrier-protein] reductase (NADH) (n-C8:0) | H+ + NADH + Trans-Oct-2-enoyl-[acyl-carrier protein] → NAD+ + Octanoyl-ACP (n-C8:0ACP) | cytosol | 2.3.1.- | WP_027174772.1 | -
3-oxoacyl-[acyl-carrier-protein] synthase (n-C10:0) | H+ + Malonyl-[acyl-carrier protein] + Octanoyl-ACP (n-C8:0ACP) → 3-Oxodecanoyl-[acyl-carrier protein] + Acyl carrier protein + CO2 | cytosol | 2.3.1.86 | WP_027175615.1 or WP_027175618.1 | -
3-oxoacyl-[acyl-carrier-protein] reductase (n-C10:0) | 3-Oxodecanoyl-[acyl-carrier protein] + H+ + NADPH ⇌ (R)-3-Hydroxydecanoyl-[acyl-carrier protein] + NADP+ | cytosol | 2.3.1.86 | WP_027175616.1 | -
3-hydroxyacyl-[acyl-carrier-protein] dehydratase (n-C10:0) | (R)-3-Hydroxydecanoyl-[acyl-carrier protein] → H2O + Trans-Dec-2-enoyl-[acyl-carrier protein] | cytosol | 4.2.1.59 | WP_027174656.1 | -
Enoyl-[acyl-carrier-protein] reductase (NADH) (n-C10:0) | H+ + NADH + Trans-Dec-2-enoyl-[acyl-carrier protein] → Decanoyl-ACP (n-C10:0ACP) + NAD+ | cytosol | 2.3.1.- | WP_027174772.1 | -
3-oxoacyl-[acyl-carrier-protein] synthase (n-C12:0) | Decanoyl-ACP (n-C10:0ACP) + H+ + Malonyl-[acyl-carrier protein] → 3-Oxododecanoyl-[acyl-carrier protein] + Acyl carrier protein + CO2 | cytosol | 2.3.1.86 | WP_027175615.1 or WP_027175618.1 | -
3-oxoacyl-[acyl-carrier-protein] reductase (n-C12:0) | 3-Oxododecanoyl-[acyl-carrier protein] + H+ + NADPH ⇌ (R)-3-Hydroxydodecanoyl-[acyl-carrier protein] + NADP+ | cytosol | 2.3.1.86 | WP_027175616.1 | -
3-hydroxyacyl-[acyl-carrier-protein] dehydratase (n-C12:0) | (R)-3-Hydroxydodecanoyl-[acyl-carrier protein] → H2O + Trans-Dodec-2-enoyl-[acyl-carrier protein] | cytosol | 4.2.1.59 | WP_027174656.1 | -
Enoyl-[acyl-carrier-protein] reductase (NADH) (n-C12:0) | H+ + NADH + Trans-Dodec-2-enoyl-[acyl-carrier protein] → Dodecanoyl-ACP (n-C12:0ACP) + NAD+ | cytosol | 2.3.1.- | WP_027174772.1 | -
3-oxoacyl-[acyl-carrier-protein] synthase (n-C14:0) | Dodecanoyl-ACP (n-C12:0ACP) + H+ + Malonyl-[acyl-carrier protein] → 3-Oxotetradecanoyl-[acyl-carrier protein] + Acyl carrier protein + CO2 | cytosol | 2.3.1.86 | WP_027175615.1 or WP_027175618.1 | -
3-oxoacyl-[acyl-carrier-protein] reductase (n-C14:0) | 3-Oxotetradecanoyl-[acyl-carrier protein] + H+ + NADPH ⇌ (R)-3-Hydroxytetradecanoyl-[acyl-carrier protein] + NADP+ | cytosol | 2.3.1.86 | WP_027175616.1 | -
3-hydroxyacyl-[acyl-carrier-protein] dehydratase (n-C14:0) | (R)-3-Hydroxytetradecanoyl-[acyl-carrier protein] → H2O + Trans-Tetradec-2-enoyl-[acyl-carrier protein] | cytosol | 4.2.1.59 | WP_027174656.1 | -
Enoyl-[acyl-carrier-protein] reductase (NADH) (n-C14:0) | H+ + NADH + Trans-Tetradec-2-enoyl-[acyl-carrier protein] → Myristoyl-ACP (n-C14:0ACP) + NAD+ | cytosol | 2.3.1.- | WP_027174772.1 | -
3-oxoacyl-[acyl-carrier-protein] synthase (n-C16:0) | H+ + Malonyl-[acyl-carrier protein] + Myristoyl-ACP (n-C14:0ACP) → 3-Oxohexadecanoyl-[acyl-carrier protein] + Acyl carrier protein + CO2 | cytosol | 2.3.1.86 | WP_027175615.1 or WP_027175618.1 | -
3-oxoacyl-[acyl-carrier-protein] reductase (n-C16:0) | 3-Oxohexadecanoyl-[acyl-carrier protein] + H+ + NADPH ⇌ R-3-hydroxypalmitoyl-[acyl-carrier protein] + NADP+ | cytosol | 2.3.1.86 | WP_027175616.1 | -
3-hydroxyacyl-[acyl-carrier-protein] dehydratase (n-C16:0) | R-3-hydroxypalmitoyl-[acyl-carrier protein] → H2O + Trans-Hexadec-2-enoyl-[acyl-carrier protein] | cytosol | 4.2.1.59 | WP_027174656.1 | -
Enoyl-[acyl-carrier-protein] reductase (NADH) (n-C16:0) | H+ + NADH + Trans-Hexadec-2-enoyl-[acyl-carrier protein] → NAD+ + Palmitoyl-ACP (n-C16:0ACP) | cytosol | 1.3.1.9 | WP_027174772.1 | -
3-oxoacyl-[acyl-carrier-protein] synthase (n-C18:0) | H+ + Malonyl-[acyl-carrier protein] + Palmitoyl-ACP (n-C16:0ACP) → 3-Oxooctadecanoyl-[acyl-carrier protein] + Acyl carrier protein + CO2 | cytosol | 2.3.1.41 | WP_027175615.1 or WP_027175618.1 | -
3-oxoacyl-[acyl-carrier-protein] reductase (n-C18:0) | 3-Oxooctadecanoyl-[acyl-carrier protein] + H+ + NADPH ⇌ (R)-3-Hydroxyoctadecanoyl-[acyl-carrier protein] + NADP+ | cytosol | 1.1.1.100 | WP_027175616.1 | -
3-hydroxyacyl-[acyl-carrier-protein] dehydratase (n-C18:0) | (R)-3-Hydroxyoctadecanoyl-[acyl-carrier protein] → H2O + Trans-octadec-2-enoyl-[acyl-carrier protein] | cytosol | 4.2.1.61 | WP_027174656.1 | -
Enoyl-[acyl-carrier-protein] reductase (NADH) (n-C18:0) | H+ + NADH + Trans-octadec-2-enoyl-[acyl-carrier protein] → NAD+ + Octadecanoyl-ACP (n-C18:0ACP) | cytosol | 1.3.1.9 | WP_027174772.1 | -
Enoyl-[acyl-carrier-protein] reductase (NADPH) (n-C18:0) | H+ + NADPH + Trans-octadec-2-enoyl-[acyl-carrier protein] → NADP+ + Octadecanoyl-ACP (n-C18:0ACP) | cytosol | 1.3.1.10 | WP_027174772.1 | -
Acyl-[acyl-carrier-protein] synthetase  (n-C16:0) | Acyl carrier protein + ATP + Hexadecanoate (n-C16:0) → AMP + Palmitoyl-ACP (n-C16:0ACP) + Diphosphate | cytosol | 6.2.1.20 | - | -
Acyl-[acyl-carrier-protein] synthetase  (n-C18:1) | Acyl carrier protein + ATP + Octadecenoate (n-C18:1) → AMP + Cis-octadec-11-enoyl-[acyl-carrier protein] (n-C18:1) + Diphosphate | cytosol | - | - | -
Acyl-[acyl-carrier-protein] synthetase  (n-C18:0) | Acyl carrier protein + ATP + Octadecanoate (n-C18:0) → AMP + Octadecanoyl-ACP (n-C18:0ACP) + Diphosphate | cytosol | 6.2.1.20 | - | -
Acyl-[acyl-carrier-protein] synthetase  (n-C12:0) | Acyl carrier protein + ATP + Dodecanoate (n-C12:0) → AMP + Dodecanoyl-ACP (n-C12:0ACP) + Diphosphate | cytosol | 6.2.1. | - | -
Acyl-[acyl-carrier-protein] synthetase  (n-C10:0) | Acyl carrier protein + ATP + Decanoate (n-C10:0) → AMP + Decanoyl-ACP (n-C10:0ACP) + Diphosphate | cytosol | 6.2.1.20 | - | -
Acyl-[acyl-carrier-protein] synthetase  (n-C8:0) | Acyl carrier protein + ATP + Octanoate (n-C8:0) → AMP + Octanoyl-ACP (n-C8:0ACP) + Diphosphate | cytosol | 6.2.1. | - | -
Enoyl-[acyl-carrier-protein] reductase (NADPH) (n-C16:0) | H+ + NADPH + Trans-Hexadec-2-enoyl-[acyl-carrier protein] → NADP+ + Palmitoyl-ACP (n-C16:0ACP) | cytosol | 1.3.1.10 | WP_027174772.1 | -
Enoyl-[acyl-carrier-protein] reductase (NADPH) (n-C14:0) | H+ + NADPH + Trans-Tetradec-2-enoyl-[acyl-carrier protein] → Myristoyl-ACP (n-C14:0ACP) + NADP+ | cytosol | 2.3.1.86 | WP_027174772.1 | -
Enoyl-[acyl-carrier-protein] reductase (NADPH) (n-C12:0) | H+ + NADPH + Trans-Dodec-2-enoyl-[acyl-carrier protein] → Dodecanoyl-ACP (n-C12:0ACP) + NADP+ | cytosol | 2.3.1.86 | WP_027174772.1 | -
Enoyl-[acyl-carrier-protein] reductase (NADPH) (n-C10:0) | H+ + NADPH + Trans-Dec-2-enoyl-[acyl-carrier protein] → Decanoyl-ACP (n-C10:0ACP) + NADP+ | cytosol | 2.3.1.86 | WP_027174772.1 | -
Trans-2-decenoyl-ACP isomerase | Trans-Dec-2-enoyl-[acyl-carrier protein] ⇌ Cis-dec-3-enoyl-[acyl-carrier protein] (n-C10:1) | cytosol | - | WP_027174656.1 | -
3-oxoacyl-[acyl-carrier-protein] synthase (n-C12:1) | Cis-dec-3-enoyl-[acyl-carrier protein] (n-C10:1) + H+ + Malonyl-[acyl-carrier protein] → 3-oxo-cis-dodec-5-enoyl-[acyl-carrier protein] + Acyl carrier protein + CO2 | cytosol | 2.3.1.41 | WP_027175615.1 or WP_027175618.1 | -
3-oxoacyl-[acyl-carrier-protein] reductase (n-C12:1) | 3-oxo-cis-dodec-5-enoyl-[acyl-carrier protein] + H+ + NADPH → (R)-3-hydroxy-cis-dodec-5-enoyl-[acyl-carrier protein] + NADP+ | cytosol | 1.1.1.100 | WP_027175616.1 | -
3-hydroxyacyl-[acyl-carrier-protein] dehydratase (n-C12:1) | (R)-3-hydroxy-cis-dodec-5-enoyl-[acyl-carrier protein] → H2O + Trans-3-cis-5-dodecenoyl-[acyl-carrier protein] | cytosol | 4.2.1.61 | WP_027174656.1 | -
Enoyl-[acyl-carrier-protein] reductase (NADH) (n-C12:1) | H+ + NADH + Trans-3-cis-5-dodecenoyl-[acyl-carrier protein] → Cis-dodec-5-enoyl-[acyl-carrier protein] (n-C12:1) + NAD+ | cytosol | 1.3.1.9 | WP_027174772.1 | -
3-oxoacyl-[acyl-carrier-protein] synthase (n-C14:1) | Cis-dodec-5-enoyl-[acyl-carrier protein] (n-C12:1) + H+ + Malonyl-[acyl-carrier protein] → 3-oxo-cis-myristol-7-eoyl-[acyl-carrier protein] + Acyl carrier protein + CO2 | cytosol | 2.3.1.41 | WP_027175615.1 or WP_027175618.1 | -
3-oxoacyl-[acyl-carrier-protein] reductase (n-C14:1) | 3-oxo-cis-myristol-7-eoyl-[acyl-carrier protein] + H+ + NADPH → (R)-3-hydroxy-cis-myristol-7-eoyl-[acyl-carrier protein] + NADP+ | cytosol | 1.1.1.100 | WP_027175616.1 | -
3-hydroxyacyl-[acyl-carrier-protein] dehydratase (n-C14:1) | (R)-3-hydroxy-cis-myristol-7-eoyl-[acyl-carrier protein] → H2O + Trans-3-cis-7-myristoleoyl-[acyl-carrier protein] | cytosol | 4.2.1.61 | WP_027174656.1 | -
Enoyl-[acyl-carrier-protein] reductase (NADH) (n-C14:1) | H+ + NADH + Trans-3-cis-7-myristoleoyl-[acyl-carrier protein] → NAD+ + Cis-tetradec-7-enoyl-[acyl-carrier protein] (n-C14:1) | cytosol | 1.3.1.9 | WP_027174772.1 | -
3-oxoacyl-[acyl-carrier-protein] synthase (n-C16:1) | H+ + Malonyl-[acyl-carrier protein] + Cis-tetradec-7-enoyl-[acyl-carrier protein] (n-C14:1) → 3-oxo-cis-palm-9-eoyl-[acyl-carrier protein] + Acyl carrier protein + CO2 | cytosol | 2.3.1.41 | WP_027175615.1 or WP_027175618.1 | -
3-oxoacyl-[acyl-carrier-protein] reductase (n-C16:1) | 3-oxo-cis-palm-9-eoyl-[acyl-carrier protein] + H+ + NADPH → (R)-3-hydroxy-cis-palm-9-eoyl-[acyl-carrier protein] + NADP+ | cytosol | 1.1.1.100 | WP_027175616.1 | -
3-hydroxyacyl-[acyl-carrier-protein] dehydratase (n-C16:1) | (R)-3-hydroxy-cis-palm-9-eoyl-[acyl-carrier protein] → H2O + Trans-3-cis-9-palmitoleoyl-[acyl-carrier protein] | cytosol | 4.2.1.61 | WP_027174656.1 | -
Enoyl-[acyl-carrier-protein] reductase (NADH) (n-C16:1) | H+ + NADH + Trans-3-cis-9-palmitoleoyl-[acyl-carrier protein] → Cis-hexadec-9-enoyl-[acyl-carrier protein] (n-C16:1) + NAD+ | cytosol | 1.3.1.9 | WP_027174772.1 | -
3-oxoacyl-[acyl-carrier-protein] synthase (n-C18:1) | H+ + Cis-hexadec-9-enoyl-[acyl-carrier protein] (n-C16:1) + Malonyl-[acyl-carrier protein] → 3-oxo-cis-vacc-11-enoyl-[acyl-carrier protein] + Acyl carrier protein + CO2 | cytosol | 2.3.1.179 | WP_027175615.1 or WP_027175618.1 | -
3-oxoacyl-[acyl-carrier-protein] reductase (n-C18:1) | 3-oxo-cis-vacc-11-enoyl-[acyl-carrier protein] + H+ + NADPH → (R)-3-hydroxy-cis-vacc-11-enoyl-[acyl-carrier protein] + NADP+ | cytosol | 1.1.1.100 | WP_027175616.1 | -
3-hydroxyacyl-[acyl-carrier-protein] dehydratase (n-C18:1) | (R)-3-hydroxy-cis-vacc-11-enoyl-[acyl-carrier protein] → H2O + Trans-3-cis-11-vacceoyl-[acyl-carrier protein] | cytosol | 4.2.1.61 | WP_027174656.1 | -
Enoyl-[acyl-carrier-protein] reductase (NADH) (n-C18:1) | H+ + NADH + Trans-3-cis-11-vacceoyl-[acyl-carrier protein] → NAD+ + Cis-octadec-11-enoyl-[acyl-carrier protein] (n-C18:1) | cytosol | 1.3.1.9 | WP_027174772.1 | -
Enoyl-[acyl-carrier-protein] reductase (NADPH) (n-C18:1) | H+ + NADPH + Trans-3-cis-11-vacceoyl-[acyl-carrier protein] → NADP+ + Cis-octadec-11-enoyl-[acyl-carrier protein] (n-C18:1) | cytosol | 1.3.1.10 | WP_027174772.1 | -
Enoyl-[acyl-carrier-protein] reductase (NADPH) (n-C16:1) | H+ + NADPH + Trans-3-cis-9-palmitoleoyl-[acyl-carrier protein] → Cis-hexadec-9-enoyl-[acyl-carrier protein] (n-C16:1) + NADP+ | cytosol | 1.3.1.10 | WP_027174772.1 | -
Enoyl-[acyl-carrier-protein] reductase (NADPH) (n-C14:1) | H+ + NADPH + Trans-3-cis-7-myristoleoyl-[acyl-carrier protein] → NADP+ + Cis-tetradec-7-enoyl-[acyl-carrier protein] (n-C14:1) | cytosol | 1.3.1.10 | WP_027174772.1 | -
Enoyl-[acyl-carrier-protein] reductase (NADPH) (n-C12:1) | H+ + NADPH + Trans-3-cis-5-dodecenoyl-[acyl-carrier protein] → Cis-dodec-5-enoyl-[acyl-carrier protein] (n-C12:1) + NADP+ | cytosol | 1.3.1.10 | WP_027174772.1 | -
Enoyl-[acyl-carrier-protein] reductase (NADPH) (n-C8:0) | H+ + NADPH + Trans-Oct-2-enoyl-[acyl-carrier protein] → NADP+ + Octanoyl-ACP (n-C8:0ACP) | cytosol | 2.3.1.86 | WP_027174772.1 | -
Enoyl-[acyl-carrier-protein] reductase (NADPH) (n-C6:0) | H+ + NADPH + Trans-Hex-2-enoyl-[acyl-carrier protein] → Hexanoyl-ACP (n-C6:0ACP) + NADP+ | cytosol | 2.3.1.86 | WP_027174772.1 | -
Enoyl-[acyl-carrier-protein] reductase (NADPH) (n-C4:0) | But-2-enoyl-[acyl-carrier protein] + H+ + NADPH → Butyryl-ACP (n-C4:0ACP) + NADP+ | cytosol | 2.3.1.86 | WP_027174772.1 | -
D-alanine-D-alanine ligase (reversible) | 2 D-Alanine + ATP ⇌ ADP + D-Alanyl-D-alanine + H+ + Phosphate | cytosol | 6.3.2.4 | WP_027175305.1 or WP_034609617.1 | -
UDP-N-acetylmuramoyl-L-alanyl-D-glutamyl-meso-2,6-diaminopimeloyl-D-alanyl-D-alanine synthetase | D-Alanyl-D-alanine + ATP + UDP-N-acetylmuramoyl-L-alanyl-D-gamma-glutamyl-meso-2,6-diaminopimelate → ADP + H+ + Phosphate + UDP-N-acetylmuramoyl-L-alanyl-D-glutamyl-meso-2,6-diaminopimeloyl-D-alanyl-D-alanine | cytosol | 6.3.2.10 | WP_027175594.1 | -
Phospho-N-acetylmuramoyl-pentapeptide-transferase (meso-2,6-diaminopimelate) | Undecaprenyl phosphate + UDP-N-acetylmuramoyl-L-alanyl-D-glutamyl-meso-2,6-diaminopimeloyl-D-alanyl-D-alanine → Undecaprenyl-diphospho-N-acetylmuramoyl-L-alanyl-D-glutamyl-meso-2,6-diaminopimeloyl-D-alanyl-D-alanine + UMP | cytosol | 2.7.8.13 | WP_027175595.1 | -
UDP-N-acetylglucosamine-N-acetylmuramyl-(pentapeptide)pyrophosphoryl-undecaprenol N-acetylglucosamine transferase | UDP-N-acetyl-D-glucosamine + Undecaprenyl-diphospho-N-acetylmuramoyl-L-alanyl-D-glutamyl-meso-2,6-diaminopimeloyl-D-alanyl-D-alanine → H+ + Undecaprenyl-diphospho-N-acetylmuramoyl-(N-acetylglucosamine)-L-ala-D-glu-meso-2,6-diaminopimeloyl-D-ala-D-ala + UDP | cytosol | 2.4.1.227 | WP_027175598.1 | -
Fatty-acid-CoA ligase (decanoate transport via vectoral Co-A coupling) | ATP [cytosol] + CoA [cytosol] + Decanoate (n-C10:0) [periplasm] + H+ [periplasm] → AMP [cytosol] + Decanoyl-CoA (n-C10:0CoA) [cytosol] + H+ [cytosol] + Diphosphate [cytosol] | several | - | WP_027177043.1 or WP_084630369.1 | -
Fatty-acid-CoA thioesterase (decanoate) | Decanoyl-CoA (n-C10:0CoA) + H2O → CoA + Decanoate (n-C10:0) + H+ | cytosol | 3.1.2.2 | - | -
Fatty-acid-CoA ligase (dodecanoate transport via vectoral Co-A coupling) | ATP [cytosol] + CoA [cytosol] + Dodecanoate (n-C12:0) [periplasm] + H+ [periplasm] → AMP [cytosol] + Dodecanoyl-CoA (n-C12:0CoA) [cytosol] + H+ [cytosol] + Diphosphate [cytosol] | several | - | WP_027177043.1 or WP_084630369.1 | -
Fatty-acid-CoA thioesterase (dodecanoate) | Dodecanoyl-CoA (n-C12:0CoA) + H2O → CoA + Dodecanoate (n-C12:0) + H+ | cytosol | 3.1.2.2 | - | -
Fatty-acid-CoA ligase (tetradecanoate transport via vectoral Co-A coupling) | ATP [cytosol] + CoA [cytosol] + H+ [periplasm] + Tetradecanoate (n-C14:0) [periplasm] → AMP [cytosol] + H+ [cytosol] + Diphosphate [cytosol] + Tetradecanoyl-CoA (n-C14:0CoA) [cytosol] | several | - | WP_027177043.1 or WP_084630369.1 | -
Fatty-acid-CoA thioesterase (tetradecanoate) | H2O + Tetradecanoyl-CoA (n-C14:0CoA) → CoA + H+ + Tetradecanoate (n-C14:0) | cytosol | 3.1.2.2 | WP_027177103.1 | -
Fatty-acid-CoA ligase (tetradecenoate transport via vectoral Co-A coupling) | ATP [cytosol] + CoA [cytosol] + H+ [periplasm] + Tetradecenoate (n-C14:1) [periplasm] → AMP [cytosol] + H+ [cytosol] + Diphosphate [cytosol] + Tetradecenoyl-CoA (n-C14:1CoA) [cytosol] | several | - | WP_027177043.1 or WP_084630369.1 | -
Fatty-acid-CoA ligase (hexadecanoate transport via vectoral Co-A coupling) | ATP [cytosol] + CoA [cytosol] + H+ [periplasm] + Hexadecanoate (n-C16:0) [periplasm] → AMP [cytosol] + H+ [cytosol] + Palmitoyl-CoA (n-C16:0CoA) [cytosol] + Diphosphate [cytosol] | several | - | WP_027177043.1 or WP_084630369.1 | -
Fatty-acid-CoA thioesterase (hexadecanoate) | H2O + Palmitoyl-CoA (n-C16:0CoA) → CoA + H+ + Hexadecanoate (n-C16:0) | cytosol | 3.1.2.22 | WP_027177103.1 | -
Fatty-acid-CoA ligase (hexadecenoate transport via vectoral Co-A coupling) | ATP [cytosol] + CoA [cytosol] + H+ [periplasm] + Hexadecenoate (n-C16:1) [periplasm] → AMP [cytosol] + H+ [cytosol] + Hexadecenoyl-CoA (n-C16:1CoA) [cytosol] + Diphosphate [cytosol] | several | - | WP_027177043.1 or WP_084630369.1 | -
Fatty-acid-CoA thioesterase (hexadecenoate) | H2O + Hexadecenoyl-CoA (n-C16:1CoA) → CoA + H+ + Hexadecenoate (n-C16:1) | cytosol | - | WP_027177103.1 | -
Fatty-acid-CoA ligase (octadecanoate transport via vectoral Co-A coupling) | ATP [cytosol] + CoA [cytosol] + H+ [periplasm] + Octadecanoate (n-C18:0) [periplasm] → AMP [cytosol] + H+ [cytosol] + Diphosphate [cytosol] + Stearoyl-CoA (n-C18:0CoA) [cytosol] | several | - | WP_027177043.1 or WP_084630369.1 | -
Fatty-acid-CoA ligase (octadecenoate transport via vectoral Co-A coupling) | ATP [cytosol] + CoA [cytosol] + H+ [periplasm] + Octadecenoate (n-C18:1) [periplasm] → AMP [cytosol] + H+ [cytosol] + Octadecenoyl-CoA (n-C18:1CoA) [cytosol] + Diphosphate [cytosol] | several | - | WP_027177043.1 or WP_084630369.1 | -
Fatty-acid-CoA ligase (hexanoate transport via vectoral Co-A coupling) | ATP [cytosol] + CoA [cytosol] + H+ [periplasm] + Hexanoate (n-C6:0) [periplasm] → AMP [cytosol] + H+ [cytosol] + Hexanoyl-CoA (n-C6:0CoA) [cytosol] + Diphosphate [cytosol] | several | - | WP_027177043.1 or WP_084630369.1 | -
Fatty-acid-CoA thioesterase (hexanoate) | H2O + Hexanoyl-CoA (n-C6:0CoA) → CoA + H+ + Hexanoate (n-C6:0) | cytosol | - | - | -
Fatty-acid-CoA ligase (octanoate transport via vectoral Co-A coupling) | ATP [cytosol] + CoA [cytosol] + H+ [periplasm] + Octanoate (n-C8:0) [periplasm] → AMP [cytosol] + H+ [cytosol] + Octanoyl-CoA (n-C8:0CoA) [cytosol] + Diphosphate [cytosol] | several | - | WP_027177043.1 or WP_084630369.1 | -
Fatty-acid-CoA thioesterase (octanoate) | H2O + Octanoyl-CoA (n-C8:0CoA) → CoA + H+ + Octanoate (n-C8:0) | cytosol | - | - | -
Glucosamine-1-phosphate N-acetyltransferase | Acetyl-CoA + D-Glucosamine 1-phosphate → N-Acetyl-D-glucosamine 1-phosphate + CoA + H+ | cytosol | 2.3.1.157 | WP_027176134.1 or WP_027177132.1 | -
UDP-N-acetylglucosamine diphosphorylase | N-Acetyl-D-glucosamine 1-phosphate + H+ + UTP → Diphosphate + UDP-N-acetyl-D-glucosamine | cytosol | 2.7.7.23 | WP_027176134.1 or WP_027177132.1 | -
UDP-N-acetylglucosamine 1-carboxyvinyltransferase | Phosphoenolpyruvate + UDP-N-acetyl-D-glucosamine → Phosphate + UDP-N-acetyl-3-O-(1-carboxyvinyl)-D-glucosamine | cytosol | 2.5.1.7 | WP_027174741.1 | -
UDP-N-acetylenolpyruvoylglucosamine reductase | H+ + NADPH + UDP-N-acetyl-3-O-(1-carboxyvinyl)-D-glucosamine → NADP+ + UDP-N-acetylmuramate | cytosol | 1.3.1.98 | WP_027175600.1 | -
UDP-N-acetylmuramoyl-L-alanine synthetase | L-Alanine + ATP + UDP-N-acetylmuramate → ADP + H+ + Phosphate + UDP-N-acetylmuramoyl-L-alanine | cytosol | 6.3.2.8 | WP_027175599.1 | -
UDP-N-acetylmuramoyl-L-alanyl-D-glutamate synthetase | ATP + D-Glutamate + UDP-N-acetylmuramoyl-L-alanine → ADP + H+ + Phosphate + UDP-N-acetylmuramoyl-L-alanyl-D-glutamate | cytosol | 6.3.2.9 | WP_027175596.1 | -
UDP-N-acetylmuramoyl-L-alanyl-D-glutamyl-meso-2,6-diaminopimelate synthetase | Meso-2,6-Diaminoheptanedioate + ATP + UDP-N-acetylmuramoyl-L-alanyl-D-glutamate → ADP + H+ + Phosphate + UDP-N-acetylmuramoyl-L-alanyl-D-gamma-glutamyl-meso-2,6-diaminopimelate | cytosol | 6.3.2.13 | WP_084630510.1 | -
Alpha-D-glucose cytidylyltransferase | CTP + D-Glucose 1-phosphate + H+ ⇌ Diphosphate + CDP-glucose | cytosol | 2.7.7.33 | WP_027176127.1 | -
CDP glucose 4 6 dehydratase | CDP-glucose → H2O + CDP-4-dehydro-6-deoxy-D-glucose | cytosol | 4.2.1.45 | - | -
CDP 4 dehydro 6 deoxyglucose reductase | H+ + NADH + CDP-4-dehydro-6-deoxy-D-glucose → H2O + NAD+ + CDP-4-dehydro-3-6-dideoxy-D-glucose | cytosol | - | - | -
CDP abequose synthase | H+ + NADH + CDP-4-dehydro-3-6-dideoxy-D-glucose → NAD+ + CDP-abequose | cytosol | - | - | -
Abequosyl transferase | CDP-abequose + Undecaprenyl diphosphate galactose-rhamnose-mannose → CDP + H+ + Undecaprenyl diphosphate galactose-rhamnose-mannose-abequose | cytosol | - | - | -
O-antigen Acetyl-Transferase | Acetyl-CoA + Undecaprenyl diphosphate galactose-rhamnose-mannose-abequose → CoA + Undecaprenyl diphosphate galactose-rhamnose-mannose-abequose-acetyl | cytosol | - | - | -
Glucose-1-phosphate thymidylyltransferase | DTTP + D-Glucose 1-phosphate + H+ → DTDPglucose + Diphosphate | cytosol | 2.7.7.24 | WP_027174536.1 or WP_027176127.1 | -
DTDPglucose 4,6-dehydratase | DTDPglucose → DTDP-4-dehydro-6-deoxy-D-glucose + H2O | cytosol | 4.2.1.46 | WP_027174565.1 or WP_027176126.1 or WP_027176133.1 or WP_027176691.1 or WP_027176919.1 | -
DTDP-4-dehydrorhamnose 3,5-epimerase | DTDP-4-dehydro-6-deoxy-D-glucose → DTDP-4-dehydro-6-deoxy-L-mannose | cytosol | 5.1.3.13 | WP_027175892.1 or WP_027176125.1 | -
DTDP-4-dehydrorhamnose reductase | DTDP-4-dehydro-6-deoxy-L-mannose + H+ + NADPH → DTDP-L-rhamnose + NADP+ | cytosol | 1.1.1.133 | WP_051202341.1 | -
Rhamnosyl transferase | DTDP-L-rhamnose + Undecaprenyl diphosphate galactose → DTDP + H+ + Undecaprenyl diphosphate galactose-rhamnose | cytosol | - | - | -
Mannosyl transferase | GDP-D-mannose + Undecaprenyl diphosphate galactose-rhamnose → GDP + H+ + Undecaprenyl diphosphate galactose-rhamnose-mannose | cytosol | - | - | -
UTP-glucose-1-phosphate uridylyltransferase (irreversible) | D-Glucose 1-phosphate + H+ + UTP → Diphosphate + UDPglucose | cytosol | 2.7.7.9 | WP_027174811.1 | -
UDPglucose 6-dehydrogenase | H2O + 2 NAD+ + UDPglucose → 3 H+ + 2 NADH + UDP-D-glucuronate | cytosol | 1.1.1.22 | WP_027174921.1 | -
Glutamine-fructose-6-phosphate transaminase | D-Fructose 6-phosphate + L-Glutamine → D-Glucosamine 6-phosphate + L-Glutamate | cytosol | 2.6.1.16 | WP_027177121.1 | -
Phosphoglucosamine mutase | D-Glucosamine 1-phosphate ⇌ D-Glucosamine 6-phosphate | cytosol | 5.4.2.10 | WP_027174810.1 or WP_027175133.1 | -
Glutamate racemase | D-Glutamate ⇌ L-Glutamate | cytosol | 5.1.1.3 | WP_027176732.1 | -
Murein D,D-carboxypeptidase (murein5px4p) (periplasm) | H2O + Two disacharide linked murein units, pentapeptide crosslinked tetrapeptide (A2pm->D-ala) (middle of chain) → D-Alanine + Two disacharide linked murein units, tetrapeptide corsslinked tetrapeptide (A2pm->D-ala) (middle of chain) | extracellular space | 3.4.16.4 | WP_051202788.1 | -
Murein D,D-carboxypeptidase (murein5px4px4p) (periplasm) | H2O + Three disacharide linked murein units (pentapeptide crosslinked tetrapeptide (A2pm->D-ala) tetrapeptide corsslinked tetrapeptide (A2pm->D-ala)) (middle of chain) → D-Alanine + Three disacharide linked murein units (tetrapeptide crosslinked tetrapeptide (A2pm->D-ala) & tetrapeptide corsslinked tetrapeptide (A2pm->D-ala)) (middle of chain) | extracellular space | 3.4.16.4 | WP_051202788.1 | -
Murein D,D-carboxypeptidase (murein5p5p) (periplasm) | H2O + Two linked disacharide pentapeptide murein units (uncrosslinked, middle of chain) → D-Alanine + Two linked disacharide pentapeptide and tetrapeptide murein units (uncrosslinked, middle of chain) | extracellular space | 3.4.16.4 | WP_051202788.1 | -
Murein D,D-carboxypeptidase (murein5p4p) (periplasm) | H2O + Two linked disacharide pentapeptide and tetrapeptide murein units (uncrosslinked, middle of chain) → D-Alanine + Two linked disacharide tetrapeptide murein units (uncrosslinked, middle of chain) | extracellular space | 3.4.16.4 | WP_051202788.1 | -
Murein D,D-carboxypeptidase (murein5p3p) (periplasm) | H2O + Two linked disacharide pentapeptide and tripeptide murein units (uncrosslinked, middle of chain) → D-Alanine + Two linked disacharide tetrapeptide and tripeptide murein units (uncrosslinked, middle of chain) | extracellular space | 3.4.16.4 | WP_051202788.1 | -
Myo-inositol 1-phosphatase | H2O + 1D-myo-Inositol 1-phosphate → Myo-Inositol + Phosphate | cytosol | 3.1.3.25 | WP_034608479.1 | -
Undecaprenyl-diphosphatase | H2O + Undecaprenyl diphosphate → H+ + Phosphate + Undecaprenyl phosphate | cytosol | - | WP_027174987.1 or WP_027175229.1 or WP_027176394.1 | -
Undecaprenol-phosphate galactosephosphotransferase | 2 H+ + Undecaprenyl phosphate + UDPgalactose → UMP + Undecaprenyl diphosphate galactose | cytosol | - | - | -
Undecaprenyl phosphate 4-amino-4-deoxy L-arabinose synthase | Undecaprenyl phosphate + Uridine 5''-diphospho-{beta}-4-deoxy-4-amino-L-arabinose → Undecaprenyl phosphate-4-amino-4-deoxy-L-arabinose + UDP | cytosol | - | WP_027176786.1 or WP_051203049.1 | -
GDP-mannose phyrophosphatase | GDP-D-mannose + H2O → GMP + 2 H+ + D-Mannose 1-phosphate | cytosol | 3.6.1.21 | - | -
Mannose-1-phosphate guanylyltransferase (GDP) | GDP + H+ + D-Mannose 1-phosphate → GDP-D-mannose + Phosphate | cytosol | 2.7.7.22 | WP_027176134.1 or WP_027176316.1 or WP_051202557.1 | -